1-deoxy-D-xylulose 5-phosphate biosynthesis in Segatella hominis

Class: Metabolic intermediate biosynthesis. Proteins placed by automatic annotation (unreviewed entries).

Sub-pathway: 1-deoxy-D-xylulose 5-phosphate from D-glyceraldehyde 3-phosphate and pyruvate
Step 1 of 1: 1-deoxy-D-xylulose-5-phosphate synthase (EC 2.2.1.7). Genes: dxs (EXN75_12255, A0A4Y8VAA2)
  D-glyceraldehyde 3-phosphate + pyruvate + H(+) = 1-deoxy-D-xylulose 5-phosphate + CO2 [RHEA:12605]

Not placed at a step:
Other members. Genes: EXN75_14145 (A0A4Y8V8V3)
